AMP biosynthesis via salvage pathway in Ferrimonas aestuarii

Class: Purine metabolism. Proteins placed by automatic annotation (unreviewed entries).

Sub-pathway: AMP from ADP
Step 1 of 1: adenylate kinase (EC 2.7.4.3). Genes: adk (FCL42_13580, A0A4U1BR20)
  AMP + ATP = 2 ADP [RHEA:12973]

Sub-pathway: AMP from adenine
Step 1 of 1: adenine phosphoribosyltransferase (EC 2.4.2.7). Genes: apt (FCL42_13545, A0A4V5NYH6)
  AMP + diphosphate = 5-phospho-alpha-D-ribose 1-diphosphate + adenine [RHEA:16609]
